Hsdl2
Organism: Rattus norvegicus (translated from human by orthology)
Evidence: text mining, prediction, high-throughput screens or automatic expansion of pathway diagrams; not curated as such by hand
Identifier: Q4V8F9
Protein name: Hydroxysteroid dehydrogenase-like protein 2

Text-mined or predicted regulation:
1. Transcription factors without a cited paper, each regulates transcription of Hsdl2: A0A8I5ZMQ8, Egr1, Fos, Foxa1, Gata3, Hnf4a, Tfap2c [PAZAR, DoRothEA confidence D]; Kmt2a, Nfe2l1 [ReMap, DoRothEA confidence D]